Pathway: Lysine degradation - Coxiella burnetii RSA 331
KEGG pathway cbs00310
Organism: Coxiella burnetii RSA 331 (Prokaryotes > Bacteria > other Gammaproteobacteria > Coxiella)
Genes are placed on KEGG's reference pathway by orthology. The organism may not use every step.
Class: Metabolism > Amino acid metabolism

Reactions:
- (S)-2-Hydroxyglutarate => 2-Oxoglutarate. (S)-2-Hydroxyglutarate + Quinone <=> 2-Oxoglutarate + Hydroquinone (R12217, EC 1.1.5.13). Catalysed by (S)-2-hydroxyglutarate dehydrogenase: COXBURSA331_A2040.
- Crotonoyl-CoA => (S)-3-Hydroxybutanoyl-CoA. (S)-3-Hydroxybutanoyl-CoA <=> Crotonoyl-CoA + H2O (R03026, EC 4.2.1.17). Catalysed by 3-hydroxyacyl-CoA dehydrogenase / enoyl-CoA hydratase / 3-hydroxybutyryl-CoA epimerase: COXBURSA331_A0690.
- (S)-3-Hydroxybutanoyl-CoA <=> Acetoacetyl-CoA. (S)-3-Hydroxybutanoyl-CoA + NAD+ <=> Acetoacetyl-CoA + NADH + H+ (R01975, EC 1.1.1.35). Catalysed by 3-hydroxyacyl-CoA dehydrogenase / enoyl-CoA hydratase / 3-hydroxybutyryl-CoA epimerase: COXBURSA331_A0690.
- Acetoacetyl-CoA => Acetyl-CoA. 2 Acetyl-CoA <=> CoA + Acetoacetyl-CoA (R00238, EC 2.3.1.9). Catalysed by acetyl-CoA C-acetyltransferase: COXBURSA331_A0689, COXBURSA331_A0965.
- [Dihydrolipoyllysine-residue succinyltransferase] S-glutaryldihydrolipoyllysine => Glutaryl-CoA. Glutaryl-CoA + Enzyme N6-(dihydrolipoyl)lysine <=> CoA + [Dihydrolipoyllysine-residue succinyltransferase] S-glutaryldihydrolipoyllysine (R02571, EC 2.3.1.61). Catalysed by 2-oxoglutarate dehydrogenase E2 component (dihydrolipoamide succinyltransferase): sucB (COXBURSA331_A1558).
- Enzyme N6-(dihydrolipoyl)lysine => Enzyme N6-(lipoyl)lysine. Enzyme N6-(dihydrolipoyl)lysine + NAD+ <=> Enzyme N6-(lipoyl)lysine + NADH + H+ (R07618, EC 1.8.1.4). Catalysed by dihydrolipoyl dehydrogenase: lpdA (COXBURSA331_A0571).
